A KEGG organism pathway
Organism: Methanocorpusculum labreanum (Prokaryotes > Archaea > Methanobacteriota > Methanocorpusculum)
Genes are placed on KEGG's reference pathway by orthology. The organism may not use every step.

Reactions
  1,2-Diacyl-3-alpha-D-glucosyl-sn-glycerol => alpha-Kojibiosyldiacylglycerol. UDP-glucose + 1,2-Diacyl-3-alpha-D-glucosyl-sn-glycerol <=> UDP + alpha-Kojibiosyldiacylglycerol (R05164, EC 2.4.1.208). Catalysed by 1,2-diacylglycerol-3-alpha-glucose alpha-1,2-glucosyltransferase: Mlab_0967.
  D-Glyceraldehyde <=> D-Glycerate. D-Glyceraldehyde + NAD+ + H2O <=> D-Glycerate + NADH + H+ (R01752, EC 1.2.1.3). Catalysed by aldehyde dehydrogenase (NAD+): Mlab_0388.

The pathway described above: Glycerolipid metabolism - Methanocorpusculum labreanum
KEGG pathway mla00561
Class: Metabolism > Lipid metabolism
